Pectin degradation in Salipiger bermudensis HTCC2601

Class: Glycan metabolism. Proteins placed by automatic annotation (unreviewed entries).

Sub-pathway: 2-dehydro-3-deoxy-D-gluconate from pectin
Step 4 of 5: 5-dehydro-4-deoxy-D-glucuronate isomerase (EC 5.3.1.17). Genes: kduI (R2601_03298, Q0FWI6)
  5-dehydro-4-deoxy-D-glucuronate = 3-deoxy-D-glycero-2,5-hexodiulosonate [RHEA:23896]
